Organism: Bremerella alba. Proteins placed by automatic annotation (unreviewed entries).

Member: UDP-N-acetylmuramate dehydrogenase (EC 1.3.1.98). Genes: murB (HOV93_11180, A0A7V8V2W9)
  UDP-N-acetyl-alpha-D-muramate + NADP(+) = UDP-N-acetyl-3-O-(1-carboxyvinyl)-alpha-D-glucosamine + NADPH + H(+) [RHEA:12248]
Other members. Genes: HOV93_04120 (A0A7V8V1L3), murE (HOV93_23340, A0A7V9A7A6)

Pathway: peptidoglycan biosynthesis (cell wall biogenesis) in Bremerella alba.
